Cell cycle organisation > DNA replication > preinitiation > MCM replicative DNA helicase complex > component MCM2
Oryza alta, MapMan bin assignment (PLAZA 5.0)

Identifier: 13.2.1.2.1
Parent bin: Cell cycle organisation > DNA replication > preinitiation > MCM replicative DNA helicase complex

Genes assigned to this bin (2):
- GWHGAZTO064034
- GWHGAZTO011992
